One subsystem of EMBL GEMs Coprothermobacter platensis DSM 11748, a genome-scale metabolic model of Coprothermobacter platensis DSM 11748: 11 reactions and 6 genes.
The model file names no subsystems; reactions are grouped by the subsystem or pathway that their identifiers have in BiGG, VMH, KEGG or MetaCyc, so a group may be only a fragment of its pathway.

1. Chorismate mutase, EC 5.4.99.5
   Chorismate => Prephenate  (cytosol)

2. Prephenate dehydratase, EC 4.2.1.91
   H+ + Prephenate => CO2 + H2O + Phenylpyruvate  (cytosol)

3. Phenylalanine transaminase, EC 2.6.1.9
   2-Oxoglutarate + L-Phenylalanine <=> L-Glutamate + Phenylpyruvate  (cytosol)
   Genes: WP_018962621.1 or WP_018962888.1 or WP_018963451.1

4. Tyrosine transaminase, EC 2.6.1.1, 2.6.1.5, 2.6.1.57
   2-Oxoglutarate + L-Tyrosine <=> 3-(4-Hydroxyphenyl)pyruvate + L-Glutamate  (cytosol)
   Genes: WP_018962621.1 or WP_018963451.1

5. 3-deoxy-D-arabino-heptulosonate 7-phosphate synthetase, EC 2.5.1.54
   D-Erythrose 4-phosphate + H2O + Phosphoenolpyruvate => 2-Dehydro-3-deoxy-D-arabino-heptonate 7-phosphate + Phosphate  (cytosol)

6. 3-dehydroquinate synthase, EC 4.2.3.4
   2-Dehydro-3-deoxy-D-arabino-heptonate 7-phosphate => 3-Dehydroquinate + Phosphate  (cytosol)

7. 3-dehydroquinate dehydratase, irreversible, EC 4.2.1.10
   3-Dehydroquinate => 3-Dehydroshikimate + H2O  (cytosol)
   Genes: WP_018963343.1

8. Shikimate dehydrogenase, EC 1.1.1.282
   3-Dehydroshikimate + H+ + NADPH <=> NADP+ + Shikimate  (cytosol)

9. Indole 3 pyruvate decarboxylase, EC 4.1.1.74
   H+ + Indolepyruvate <=> CO2 + Indole 3 acetaldehyde  (cytosol)

10. Tryptophanase (L-tryptophan), EC 4.1.99.1
   H2O + L-Tryptophan <=> Indole + Ammonium + Pyruvate  (cytosol)
   Genes: WP_018963714.1

11. Tryptophan synthase (indole), EC 4.2.1.20
   Indole + L-Serine => H2O + L-Tryptophan  (cytosol)
   Genes: WP_018963806.1

Subsystem: Tyrosine, Tryptophan, and Phenylalanine Metabolism